Porphyrin metabolism - Medicago truncatula (barrel medic)
KEGG pathway mtr00860
Organism: Medicago truncatula (barrel medic) (Eukaryotes > Plants > Eudicots > Pea family)
Projected from a reference pathway through KEGG orthologs, so not all of it need apply to this organism.
Class: Metabolism > Metabolism of cofactors and vitamins

[Heme biosynthesis, plants and bacteria, glutamate => heme (module M00121, complete in this genome)]
Step 1: L-Glutamate => L-Glutamyl-tRNA(Glu). tRNA(Glu) + L-Glutamate + ATP <=> L-Glutamyl-tRNA(Glu) + Diphosphate + AMP (R05578, EC 6.1.1.17). Catalysed by glutamyl-tRNA synthetase: 11407510, 25500188.
Step 2: L-Glutamyl-tRNA(Glu) => (S)-4-Amino-5-oxopentanoate. L-Glutamyl-tRNA(Glu) + NADPH + H+ <=> (S)-4-Amino-5-oxopentanoate + tRNA(Glu) + NADP+ (R04109, EC 1.2.1.70). Catalysed by glutamyl-tRNA reductase: 11407725, 11421100, 11437109.
Step 3: (S)-4-Amino-5-oxopentanoate => 5-Aminolevulinate. 5-Aminolevulinate <=> (S)-4-Amino-5-oxopentanoate (R02272, EC 5.4.3.8). Catalysed by glutamate-1-semialdehyde 2,1-aminomutase: 11420447.
Step 4: 5-Aminolevulinate => Porphobilinogen. 2 5-Aminolevulinate <=> Porphobilinogen + 2 H2O (R00036, EC 4.2.1.24). Catalysed by porphobilinogen synthase: 11422203.
Step 5: Porphobilinogen => Hydroxymethylbilane. 4 Porphobilinogen + H2O <=> Hydroxymethylbilane + 4 Ammonia (R00084, EC 2.5.1.61). Catalysed by hydroxymethylbilane synthase: 11441634.
Step 6: Hydroxymethylbilane => Uroporphyrinogen III. Hydroxymethylbilane <=> Uroporphyrinogen III + H2O (R03165, EC 4.2.1.75). Catalysed by uroporphyrinogen-III synthase: 11423221.
Step 7: Uroporphyrinogen III => Coproporphyrinogen III. Uroporphyrinogen III <=> Coproporphyrinogen III + 4 CO2 (R03197, EC 4.1.1.37). Catalysed by uroporphyrinogen decarboxylase: 11416440, 11419047.
Step 8: Coproporphyrinogen III => Protoporphyrinogen IX. Coproporphyrinogen III + Oxygen <=> Protoporphyrinogen IX + 2 CO2 + 2 H2O (R03220, EC 1.3.3.3). Catalysed by coproporphyrinogen III oxidase: 11425298.
Step 9: Protoporphyrinogen IX => Protoporphyrin. Protoporphyrinogen IX + 3 Oxygen <=> Protoporphyrin + 3 Hydrogen peroxide (R03222, EC 1.3.3.4). Catalysed by protoporphyrinogen/coproporphyrinogen III oxidase: 11437846, 25484740.
Step 10: Protoporphyrin => Heme. Protoporphyrin + Fe2+ <=> Heme + 2 H+ (R00310, EC 4.98.1.1). Catalysed by protoporphyrin/coproporphyrin ferrochelatase: 11429865, 11436819, 25489881, 25491538.

[Heme biosynthesis, bacteria, glutamyl-tRNA => coproporphyrin III => heme (module M00926, partly present)]
Step 1: L-Glutamyl-tRNA(Glu) => (S)-4-Amino-5-oxopentanoate. Reaction R04109 (11407725, 11421100, 11437109), as in step 2 of module M00121.
Step 2: (S)-4-Amino-5-oxopentanoate => 5-Aminolevulinate. Reaction R02272 (11420447), as in step 3 of module M00121.
Step 3: 5-Aminolevulinate => Porphobilinogen. Reaction R00036 (11422203), as in step 4 of module M00121.
Step 4: Porphobilinogen => Hydroxymethylbilane. Reaction R00084 (11441634), as in step 5 of module M00121.
Step 5: Hydroxymethylbilane => Uroporphyrinogen III. Reaction R03165 (11423221), as in step 6 of module M00121.
Step 6: Uroporphyrinogen III => Coproporphyrinogen III. Reaction R03197 (11416440, 11419047), as in step 7 of module M00121.
Step 7: Coproporphyrinogen III => Coproporphyrin III. Coproporphyrinogen III + 3 Oxygen <=> Coproporphyrin III + 3 Hydrogen peroxide (R04178, EC 1.3.3.15). Catalysed by protoporphyrinogen/coproporphyrinogen III oxidase: 11437846, 25484740.
Step 8: Coproporphyrin III => Fe-coproporphyrin III. Fe-coproporphyrin III + 2 H+ <=> Coproporphyrin III + Fe2+ (R11329, EC 4.99.1.9). Catalysed by protoporphyrin/coproporphyrin ferrochelatase: 11429865, 11436819, 25489881, 25491538.
Step 9: Fe-coproporphyrin III => Heme. Reaction R11522. No gene is listed for this step.

[Siroheme biosynthesis, glutamyl-tRNA => siroheme (module M00846, partly present)]
Step 1: L-Glutamyl-tRNA(Glu) => (S)-4-Amino-5-oxopentanoate. Reaction R04109 (11407725, 11421100, 11437109), as in step 2 of module M00121.
Step 2: (S)-4-Amino-5-oxopentanoate => 5-Aminolevulinate. Reaction R02272 (11420447), as in step 3 of module M00121.
Step 3: 5-Aminolevulinate => Porphobilinogen. Reaction R00036 (11422203), as in step 4 of module M00121.
Step 4: Porphobilinogen => Hydroxymethylbilane. Reaction R00084 (11441634), as in step 5 of module M00121.
Step 5: Hydroxymethylbilane => Uroporphyrinogen III. Reaction R03165 (11423221), as in step 6 of module M00121.
Step 6: Uroporphyrinogen III => Precorrin 2. 2 S-Adenosyl-L-methionine + Uroporphyrinogen III <=> 2 S-Adenosyl-L-homocysteine + Precorrin 2 (R03194, EC 2.1.1.107). Catalysed by uroporphyrin-III C-methyltransferase: 11424663, 25497997.
Step 7: Precorrin 2 => Sirohydrochlorin. Reaction R03947. No gene is listed for this step.
Step 8: Sirohydrochlorin => Siroheme. Siroheme + 2 H+ <=> Fe2+ + Sirohydrochlorin (R02864, EC 4.99.1.4). Catalysed by sirohydrochlorin ferrochelatase: 11421071, 11434421.

[Further reactions]
  Uroporphyrinogen I => Coproporphyrinogen I. Uroporphyrinogen I <=> Coproporphyrinogen I + 4 CO2 (R04972, EC 4.1.1.37). Catalysed by uroporphyrinogen decarboxylase: 11416440, 11419047.
  Protoporphyrin => Magnesium protoporphyrin. ATP + Protoporphyrin + Magnesium cation + H2O <=> ADP + Orthophosphate + Magnesium protoporphyrin + 2 H+ (R03877, EC 6.6.1.1). Catalysed by magnesium chelatase subunit H: 120580941; magnesium chelatase subunit D: 11427480; magnesium chelatase subunit I: 11439308, 25493040.
  Magnesium protoporphyrin => Magnesium protoporphyrin monomethyl ester. S-Adenosyl-L-methionine + Magnesium protoporphyrin <=> S-Adenosyl-L-homocysteine + Magnesium protoporphyrin monomethyl ester (R04237, EC 2.1.1.11). Catalysed by magnesium-protoporphyrin O-methyltransferase: 11442990.
  Magnesium protoporphyrin monomethyl ester => 13(1)-Hydroxy-magnesium-protoporphyrin IX 13-monomethyl ester. Magnesium protoporphyrin monomethyl ester + NADPH + H+ + Oxygen <=> 13(1)-Hydroxy-magnesium-protoporphyrin IX 13-monomethyl ester + NADP+ + H2O (R06265, EC 1.14.13.81). Catalysed by magnesium-protoporphyrin IX monomethyl ester (oxidative) cyclase: 11420139.
  13(1)-Hydroxy-magnesium-protoporphyrin IX 13-monomethyl ester => 13(1)-Oxo-magnesium-protoporphyrin IX 13-monomethyl ester. 13(1)-Hydroxy-magnesium-protoporphyrin IX 13-monomethyl ester + NADPH + H+ + Oxygen <=> 13(1)-Oxo-magnesium-protoporphyrin IX 13-monomethyl ester + NADP+ + 2 H2O (R06266, EC 1.14.13.81). Catalysed by magnesium-protoporphyrin IX monomethyl ester (oxidative) cyclase: 11420139.
  13(1)-Oxo-magnesium-protoporphyrin IX 13-monomethyl ester => Divinylprotochlorophyllide. 13(1)-Oxo-magnesium-protoporphyrin IX 13-monomethyl ester + NADPH + H+ + Oxygen <=> Divinylprotochlorophyllide + NADP+ + 2 H2O (R06267, EC 1.14.13.81). Catalysed by magnesium-protoporphyrin IX monomethyl ester (oxidative) cyclase: 11420139.
  Protochlorophyllide => Chlorophyllide. Chlorophyllide + NADP+ <=> Protochlorophyllide + NADPH + H+ (R03845, EC 1.3.1.33). Catalysed by protochlorophyllide reductase: 25487370.
  Chlorophyllide => Chlorophyll a. Chlorophyllide + Phytyl diphosphate <=> Chlorophyll a + Diphosphate (R06284, EC 2.5.1.62). Catalysed by chlorophyll/bacteriochlorophyll a synthase: 25498789.
  Chlorophyll a => Chlorophyllide. Chlorophyll a + H2O <=> Chlorophyllide + Phytol (R05618, EC 3.1.1.14). Catalysed by chlorophyllase: 11437154, 25482953, 25482954.
  Chlorophyllide => 7(1)-Hydroxychlorophyllide a. Chlorophyllide + Oxygen + NADPH + H+ <=> 7(1)-Hydroxychlorophyllide a + H2O + NADP+ (R08203, EC 1.14.13.122). Catalysed by chlorophyllide a oxygenase: 11422505.
  7(1)-Hydroxychlorophyllide a => Chlorophyllide b. 7(1)-Hydroxychlorophyllide a + Oxygen + NADPH + H+ <=> Chlorophyllide b + 2 H2O + NADP+ (R08204, EC 1.14.13.122). Catalysed by chlorophyllide a oxygenase: 11422505.
  Chlorophyllide b => 7(1)-Hydroxychlorophyllide a. 7(1)-Hydroxychlorophyllide a + NAD+ <=> Chlorophyllide b + NADH + H+ (R08914, EC 1.1.1.294). Catalysed by chlorophyll(ide) b reductase: 11442626, 25501138.
  Chlorophyllide => Pheophorbide a. Chlorophyllide + 2 H+ <=> Pheophorbide a + Magnesium cation (R09033, EC 4.99.1.10). Catalysed by magnesium dechelatase: 11441009, 25489732.
  Pheophorbide a => Red chlorophyll catabolite. Pheophorbide a + 2 Reduced ferredoxin + 2 H+ + Oxygen <=> Red chlorophyll catabolite + 2 Oxidized ferredoxin (R08921, EC 1.14.15.17). Catalysed by pheophorbide a oxygenase: 11411058.
  Red chlorophyll catabolite => Primary fluorescent chlorophyll catabolite. Primary fluorescent chlorophyll catabolite + 2 Oxidized ferredoxin <=> Red chlorophyll catabolite + 2 Reduced ferredoxin + 2 H+ (R09032, EC 1.3.7.12). Catalysed by red chlorophyll catabolite reductase: 11442328.
  Bacteriochlorophyllide b => Geranylgeranyl bacteriochlorophyllide b. Bacteriochlorophyllide b + Geranylgeranyl diphosphate <=> Geranylgeranyl bacteriochlorophyllide b + Diphosphate (R11517, EC 2.5.1.133). Catalysed by chlorophyll/bacteriochlorophyll a synthase: 25498789.
  Geranylgeranyl bacteriochlorophyllide b => Bacteriochlorophyll b. Geranylgeranyl bacteriochlorophyllide b + 3 NADPH + 3 H+ <=> Bacteriochlorophyll b + 3 NADP+ (R11518, EC 1.3.1.111). Catalysed by geranylgeranyl diphosphate/geranylgeranyl-bacteriochlorophyllide a reductase: 11429848, 120580108.
  Bacteriochlorophyllide a => Geranylgeranyl bacteriochlorophyllide a. Geranylgeranyl diphosphate + Bacteriochlorophyllide a <=> Geranylgeranyl bacteriochlorophyllide a + Diphosphate (R11514, EC 2.5.1.133). Catalysed by chlorophyll/bacteriochlorophyll a synthase: 25498789.
  Geranylgeranyl bacteriochlorophyllide a => Bacteriochlorophyll a. Bacteriochlorophyll a + 3 NADP+ <=> Geranylgeranyl bacteriochlorophyllide a + 3 NADPH + 3 H+ (R11226, EC 1.3.1.111). Catalysed by geranylgeranyl diphosphate/geranylgeranyl-bacteriochlorophyllide a reductase: 11429848, 120580108.
  Chlorophyllide b => 7(1)-Hydroxychlorophyllide a. 7(1)-Hydroxychlorophyllide a + NADP+ <=> Chlorophyllide b + NADPH + H+ (R08915, EC 1.1.1.294). Catalysed by chlorophyll(ide) b reductase: 11442626, 25501138.
  Chlorophyllide b => Chlorophyll b. Chlorophyllide b + Phytyl diphosphate <=> Chlorophyll b + Diphosphate (R09067, EC 2.5.1.62). Catalysed by chlorophyll/bacteriochlorophyll a synthase: 25498789.
  Chlorophyll b => Chlorophyllide b. Chlorophyll b + H2O <=> Chlorophyllide b + Phytol (R09068, EC 3.1.1.14). Catalysed by chlorophyllase: 11437154, 25482953, 25482954.
  Chlorophyll b => 7(1)-Hydroxychlorophyll a. 7(1)-Hydroxychlorophyll a + NAD+ <=> Chlorophyll b + NADH + H+ (R09069, EC 1.1.1.294). Catalysed by chlorophyll(ide) b reductase: 11442626, 25501138.
  7(1)-Hydroxychlorophyll a => Chlorophyll a. 7(1)-Hydroxychlorophyll a + 2 Reduced ferredoxin + 2 H+ <=> Chlorophyll a + 2 Oxidized ferredoxin + H2O (R09071, EC 1.17.7.2). Catalysed by 7-hydroxymethyl chlorophyll a reductase: 25483044.
  Chlorophyll a => Pheophytin a. Chlorophyll a + 2 H+ <=> Pheophytin a + Magnesium cation (R08584, EC 4.99.1.10). Catalysed by magnesium dechelatase: 11441009, 25489732.
  Chlorophyll b => 7(1)-Hydroxychlorophyll a. 7(1)-Hydroxychlorophyll a + NADP+ <=> Chlorophyll b + NADPH + H+ (R09070, EC 1.1.1.294). Catalysed by chlorophyll(ide) b reductase: 11442626, 25501138.
  Divinylprotochlorophyllide => Divinyl chlorophyllide a. Divinyl chlorophyllide a + NADP+ <=> Divinylprotochlorophyllide + NADPH + H+ (R06286, EC 1.3.1.33). Catalysed by protochlorophyllide reductase: 25487370.
  Divinyl chlorophyllide a => Chlorophyllide. Divinyl chlorophyllide a + NADPH + H+ <=> Chlorophyllide + NADP+ (R06272, EC 1.3.1.75). Catalysed by divinyl chlorophyllide a 8-vinyl-reductase: 11443863.
  Divinylprotochlorophyllide => Protochlorophyllide. Divinylprotochlorophyllide + NADPH + H+ <=> Protochlorophyllide + NADP+ (R06896, EC 1.3.1.75). Catalysed by divinyl chlorophyllide a 8-vinyl-reductase: 11443863.
  Fe2+ => Fe3+. Oxygen + 4 Fe2+ + 4 H+ <=> 4 Fe3+ + 2 H2O (R00078, EC 1.16.3.1). Catalysed by ferritin heavy chain: 11412329, 11421063, 11428040; frataxin: 112422695, 11419302, 11428991.
  Biliverdin => (3Z)-Phytochromobilin. (3Z)-Phytochromobilin + 2 Oxidized ferredoxin <=> Biliverdin + 2 Reduced ferredoxin (R03678, EC 1.3.7.4). Catalysed by phytochromobilin:ferredoxin oxidoreductase: 11434871.
  Heme => Heme O. Heme + H2O + trans,trans-Farnesyl diphosphate <=> Heme O + Diphosphate (R07411, EC 2.5.1.141). Catalysed by heme o synthase: 11421926.
  Heme O => Heme A. Heme O + H2O + 2 Acceptor <=> Heme A + 2 Reduced acceptor (R07412, EC 1.17.99.9). Catalysed by heme a synthase: 11423535, 11435031.
  Heme => Biliverdin + Fe2+. Heme + 6 Reduced ferredoxin + 3 Oxygen + 6 H+ <=> Biliverdin + Fe2+ + CO + 6 Oxidized ferredoxin + 3 H2O (R11579, EC 1.14.15.20). Catalysed by heme oxygenase (biliverdin-producing, ferredoxin): 25500514.

[Other genes on the map]
  [EC:6.6.1.1]

[Modules complete in this genome]
  Heme biosynthesis, plants and bacteria, glutamate => heme (M00121)
